One subsystem of EMBL GEMs Geoalkalibacter ferrihydriticus DSM 17813, a genome-scale metabolic model of Geoalkalibacter ferrihydriticus DSM 17813: 26 reactions and 26 genes.
The model file names no subsystems; reactions are grouped by the subsystem or pathway that their identifiers have in BiGG, VMH, KEGG or MetaCyc, so a group may be only a fragment of its pathway.

reaction | equation | compartment | EC | gene rule | PMID
Acetylornithine deacetylase | N2-Acetyl-L-ornithine + H2O → Acetate + Ornithine | cytosol | 3.5.1.16 | WP_040096248.1 or WP_040099036.1 | -
Ornithine carbamoyltransferase | Carbamoyl phosphate + Ornithine ⇌ L-Citrulline + H+ + Phosphate | cytosol | 2.1.3.3 | WP_040099838.1 | -
Argininosuccinate synthase | L-Aspartate + ATP + L-Citrulline → AMP + N(omega)-(L-Arginino)succinate + H+ + Diphosphate | cytosol | 6.3.4.5 | WP_040099839.1 | -
Argininosuccinate lyase | N(omega)-(L-Arginino)succinate ⇌ L-Arginine + Fumarate | cytosol | 4.3.2.1 | WP_040099842.1 | -
Arginine decarboxylase | L-Arginine + H+ → Agmatine + CO2 | cytosol | 4.1.1.19 | WP_040096405.1 or WP_040096410.1 | -
Adenosylmethionine decarboxylase | S-Adenosyl-L-methionine + H+ → S-Adenosylmethioninamine + CO2 | cytosol | 4.1.1.50 | - | -
Spermidine synthase | S-Adenosylmethioninamine + Putrescine → 5-Methylthioadenosine + H+ + Spermidine | cytosol | 2.5.1.16 | WP_040096433.1 or WP_040096440.1 | -
5  methylthioadenosine phosphorylase | 5-Methylthioadenosine + Phosphate → Adenine + 5-Methylthio-5-deoxy-D-ribose 1-phosphate | cytosol | 2.4.2.28 | WP_040098126.1 | -
5-methylthioribose-1-phosphate isomerase | 5-Methylthio-5-deoxy-D-ribose 1-phosphate ⇌ 5-Methylthio-5-deoxy-D-ribulose 1-phosphate | cytosol | 5.3.1.23 | WP_040100051.1 | -
5-Methylthio-5-deoxy-D-ribulose 1-phosphate dehydratase | 5-Methylthio-5-deoxy-D-ribulose 1-phosphate → H2O + 2,3-diketo-5-methylthio-1-phosphopentane | cytosol | 4.2.1.109 | - | -
2 3 diketo 5 methylthio 1 phosphopentane degradation reaction | 3 H2O + 2,3-diketo-5-methylthio-1-phosphopentane → Formate + 6 H+ + Phosphate + 2-keto-4-methylthiobutyrate | cytosol | - | - | -
2-keto-4-methylthiobutyrate transamination | L-Glutamate + 2-keto-4-methylthiobutyrate → 2-Oxoglutarate + L-Methionine | cytosol | 2.6.1.5, 2.6.1.57 | WP_040099354.1 | -
Acetylornithine transaminase | N2-Acetyl-L-ornithine + 2-Oxoglutarate ⇌ N-Acetyl-L-glutamate 5-semialdehyde + L-Glutamate | cytosol | 2.6.1.11 | WP_040099836.1 | -
N-acetyl-g-glutamyl-phosphate reductase | N-Acetyl-L-glutamate 5-semialdehyde + NADP+ + Phosphate ⇌ N-Acetyl-L-glutamyl 5-phosphate + H+ + NADPH | cytosol | 1.2.1.38 | WP_040099308.1 | -
N-acetylornithine deacetylase | N-Acetyl-L-glutamate 5-semialdehyde + H2O → Acetate + L-Glutamate 5-semialdehyde | cytosol | - | WP_040096248.1 or WP_040099036.1 | -
L-glutamate 5-semialdehyde dehydratase (spontaneous) | L-Glutamate 5-semialdehyde → 1-Pyrroline-5-carboxylate + H+ + H2O | cytosol | - | none (spontaneous) | -
1-pyrroline-5-carboxylate dehydrogenase | 1-Pyrroline-5-carboxylate + 2 H2O + NAD+ → L-Glutamate + H+ + NADH | cytosol | 1.5.1.12 | WP_040099547.1 | -
N-acetylglutamate synthase | Acetyl-CoA + L-Glutamate → N-Acetyl-L-glutamate + CoA + H+ | cytosol | 2.3.1.1 | WP_040097820.1 | -
Acetylglutamate kinase | N-Acetyl-L-glutamate + ATP → N-Acetyl-L-glutamyl 5-phosphate + ADP | cytosol | 2.7.2.8 | WP_040099834.1 | -
Glutamate 5-kinase | ATP + L-Glutamate → ADP + L-Glutamate 5-phosphate | cytosol | 2.7.2.11 | WP_040100028.1 | -
Glutamate-5-semialdehyde dehydrogenase | L-Glutamate 5-phosphate + H+ + NADPH → L-Glutamate 5-semialdehyde + NADP+ + Phosphate | cytosol | 1.2.1.41 | WP_040100029.1 | -
Pyrroline-5-carboxylate reductase | 1-Pyrroline-5-carboxylate + 2 H+ + NADPH → NADP+ + L-Proline | cytosol | 1.5.1.2 | WP_040096413.1 | -
Pyrroline-5-carboxylate reductase(nadh) | 1-Pyrroline-5-carboxylate + 2 H+ + NADH → NAD+ + L-Proline | cytosol | 1.5.99.8 | WP_040096413.1 | -
Aminopeptidase (pro-gly) | H2O + L-Prolinylglycine → Glycine + L-Proline | cytosol | - | WP_040095493.1 or WP_052446389.1 | -
Carbamoyl-phosphate synthase (glutamine-hydrolysing) | 2 ATP + L-Glutamine + H2O + Bicarbonate → 2 ADP + Carbamoyl phosphate + L-Glutamate + 2 H+ + Phosphate | cytosol | 6.3.5.5 | (WP_040095423.1 and WP_040095425.1) or (WP_040095423.1 and WP_040096759.1) | -
Succinate-semialdehyde dehydrogenase (NADP) | H2O + NADP+ + Succinic semialdehyde → 2 H+ + NADPH + Succinate | cytosol | 1.2.1.79 | WP_040095504.1 | -

Genes: WP_040099834.1, WP_040097820.1, WP_040096248.1, WP_040099036.1, WP_040099836.1, WP_040099308.1, WP_040095493.1, WP_052446389.1, WP_040096405.1, WP_040096410.1, WP_040099842.1, WP_040099839.1, WP_040095423.1, WP_040095425.1, WP_040096759.1, WP_040100029.1, WP_040100028.1, WP_040098126.1, WP_040100051.1, WP_040099838.1, WP_040099547.1, WP_040096413.1, WP_040096433.1, WP_040096440.1, WP_040095504.1, WP_040099354.1

Subsystem: Arginine and proline metabolism